Organism: Amaranthus hypochondriacus
Source: AhypochondriacusCyc enzyme list, placed on PMN pathways by enzyme name (computationally predicted pathway/genome database)

Reaction steps:
1. stearoyl-CoA + malonyl-CoA + H+ => 3-oxoicosanoyl-CoA + CO2 + coenzyme A (EC 2.3.1.199)
   no enzyme is linked to this step in the database
2. 3-oxoicosanoyl-CoA + NADPH + H+ => (3R)-3-hydroxy-arachidoyl-CoA + NADP+ (EC 1.1.1.330)
   no enzyme is linked to this step in the database
3. (3R)-3-hydroxy-arachidoyl-CoA => trans-arachido-2-enoyl-CoA + H2O (EC 4.2.1.134)
   enzyme: 3-hydroxy-arachidoyl-CoA dehydratase, encoded by AH003652
4. trans-arachido-2-enoyl-CoA + NADPH + H+ => arachidoyl-CoA + NADP+ (EC 1.3.1.93)
   no enzyme is linked to this step in the database
5. arachidoyl-CoA + malonyl-CoA + H+ => 3-oxo-behenoyl-CoA + CO2 + coenzyme A (EC 2.3.1.199)
   no enzyme is linked to this step in the database
6. 3-oxo-behenoyl-CoA + NADPH + H+ => (3R)-3-hydroxy-behenoyl-CoA + NADP+ (EC 1.1.1.330)
   no enzyme is linked to this step in the database
7. (3R)-3-hydroxy-behenoyl-CoA => trans-docos-2-enoyl-CoA + H2O (EC 4.2.1.134)
   enzyme: 3-hydroxy-behenoyl-CoA dehydratase, encoded by AH003652
8. trans-docos-2-enoyl-CoA + NADPH + H+ => docosanoyl-CoA + NADP+ (EC 1.3.1.93)
   no enzyme is linked to this step in the database
9. docosanoyl-CoA + malonyl-CoA + H+ => 3-oxo-lignoceroyl-CoA + CO2 + coenzyme A (EC 2.3.1.199)
   no enzyme is linked to this step in the database
10. 3-oxo-lignoceroyl-CoA + NADPH + H+ => (3R)-3-hydroxy-lignoceroyl-CoA + NADP+ (EC 1.1.1.330)
   no enzyme is linked to this step in the database
11. (3R)-3-hydroxy-lignoceroyl-CoA => trans-lignocer-2-enoyl-CoA + H2O (EC 4.2.1.134)
   enzyme: 3-hydroxy-lignoceroyl-CoA dehydratase, encoded by AH003652
12. trans-lignocer-2-enoyl-CoA + NADPH + H+ => lignoceroyl-CoA + NADP+ (EC 1.3.1.93)
   no enzyme is linked to this step in the database
13. lignoceroyl-CoA + malonyl-CoA + H+ => 3-oxo-cerotoyl-CoA + CO2 + coenzyme A (EC 2.3.1.199)
   no enzyme is linked to this step in the database
14. 3-oxo-cerotoyl-CoA + NADPH + H+ => (3R)-3-hydroxy-cerotoyl-CoA + NADP+ (EC 1.1.1.330)
   no enzyme is linked to this step in the database
15. (3R)-3-hydroxy-cerotoyl-CoA => trans-cerot-2-enoyl-CoA + H2O (EC 4.2.1.134)
   enzyme: 3-hydroxy-cerotoyl-CoA dehydratase, encoded by AH003652
16. trans-cerot-2-enoyl-CoA + NADPH + H+ => cerotoyl-CoA + NADP+ (EC 1.3.1.93)
   no enzyme is linked to this step in the database

Genes (1): AH003652

The pathway described above is: very long chain fatty acid biosynthesis II

Identifier: PWY-7036
Synonyms: cerotate biosynthesis; hexacosanoate biosynthesis
Pathway class: Fatty Acid Biosynthesis
Linked pathways: stearoyl-CoA -> stearate biosynthesis; cerotoyl-CoA -> sphingolipid biosynthesis (yeast)
Evidence in the reference record: computational

Summary (from the reference record of this pathway):
General Background Fatty acids are carboxylic acids with a long unbranched aliphatic tail. Even though fatty acids derived from natural fats and oils are usually at least 8 carbon atoms long, carboxylic acids as short as n-butanoate (4 carbon atoms) are considered to be fatty acids. Fatty acids are often classified into four groups by their lengths: Short-chain fatty acids (SCFA) are fatty acids with aliphatic tails of fewer than six carbons. Medium-chain fatty acids (MCFA) are fatty acids with aliphatic tails of 6-12 carbons. Long-chain fatty acids (LCFA) are fatty acids with aliphatic tails of 13-21 carbons. Very-long-chain fatty acids (VLCFA) are fatty acids with aliphatic tails of 22 carbons or longer. Very-long-chain fatty acids are components of eukaryotic cells and are involved in many different physiological functions in different organisms. They are abundant in some tissues, for example as constituents of myelin in the brain or of storage triacylglycerols in plant seeds, and are components of plant cuticular waxes [PMID 14581464] (see cuticular wax biosynthesis), of sphingolipids [PMID 16730802], and of the lipid barrier of the skin. They are also involved in the pathways for protein trafficking and for the synthesis of the glycosylphostphatidylinositol (GPI) lipid anchor [PMID 16980694]. About This Pathway VLCFAs are synthesized in eukaryotes in the endoplasmic reticulum (ER) by a membrane-bound enzyme complex known as the elongase [PMID 10907783]. This complex catalyzes the sequential additions of C2 moieties from malonyl-CoA to preformed C18 acyl groups derived from the de novo fatty acid biosynthesis pathway. Each elongation cycle is composed of 4 reactions: condensation of a long-chain acyl-CoA and malonyl-CoA to form a 3-oxoacyl-CoA, reduction to a 3-hydroxyacyl-CoA, dehydration to a trans-2-enoyl-CoA, and a final reduction to yield a chain-elongated fatty acyl-CoA [PMID 16950653, 16564093]. While the reactions catalyzed by the elongase are similar to those of de novo fatty acid biosynthesis (see palmitate biosynthesis I (animals) and palmitate biosynthesis II (bacteria and plants)), there are several differences between the elongase complex and the fatty acid synthase (FAS) complex. In animals and yeast all of the functions of FAS are present in either one (mammals) or two (yeast) large multidomain subunits (see human fatty acid synthase and yeast fatty acid synthase). The elongase, on the other hand, is composed of four enzymes that catalyze independent reactions, similarly to the bacterial/plants FAS systems. In addition, the elongase always utilizes malonyl-CoA as the C2 donor unit, while FAS uses either malonyl-CoA (in yeast and animals) or amlonyl-[acp] in bacteria and plants. The elongase accepts long-chain fatty acids [usually palmitate(C16) or stearate (C18)] made by the cytosolic fatty acid synthase complex, and produces arachidate (C20), behenate (C22), lignocerate (C24), cerotate (26) or even longer acids. The four enzymes that form the elongase complex are very-long-chain 3-oxoacyl-CoA synthase or condensing enzyme [PMID 11341960], very-long-chain 3-oxoacyl-CoA reductase, very-long-chain 3-hydroxyacyl-CoA dehydratase and very-long-chain enoyl-CoA reductase. While only one enzyme catalyzes each of the last three reactions of the cycle (respectively), the first step (the condensation of the 2 carbons from malonyl-CoA to the nascent acyl-CoA) is catalyzed by several different enzymes, each of which has a different preference for its substrates (for example, in yeast both the ELO2 and ELO3 genes encode condensing enzymes that participate in the elongase complex). These enzymes, which are also the rate-limiting step in the cycle, thus determine the length of the final acyl-CoA produced by the complex they participate in [PMID 11113186].
